One subsystem of 280871.6 (emmamglass/ProbioticsAndWomensHealth), a genome-scale metabolic model of Mycolicibacterium llatzerense: 43 reactions and 102 genes.
The model file names no subsystems; reactions are grouped by the subsystem or pathway that their identifiers have in BiGG, VMH, KEGG or MetaCyc, so a group may be only a fragment of its pathway.
Identifiers like mgro:FZ046_08265 are KEGG genes, often of other species, which seem to stand in for this genome's matching genes.

1. (3R)-3-Hydroxypalmitoyl-[acyl-carrier-protein]:NADP+ oxidoreductase, EC 1.1.1.100, 2.3.1.85, 2.3.1.86
   R-3-hydroxypalmitoyl-acyl-carrierprotein- + NADP + 2 H+ ⇌ 3-oxohexadecanoyl-acp + NADPH  (cytosol)
   Genes: mgro:FZ046_08265 or afw:Anae109_1889 or sacg:FDZ84_06455 or riv:Riv7116_5337 or mkn:MKAN_15770 or dwd:DSCW_59070 or mpo:Mpop_3612 or msa:Mycsm_06301 or hym:N008_14045 or panc:E2636_08915 or halq:Hrr1229_002680 or spsy:AZE41_00675 or mgro:FZ046_26285 or brw:GOP56_10450 or asr:WL1483_2769 or strc:AA958_33415 or rer:RER_51740 or myv:G155_10750 or msa:Mycsm_04531 or mva:Mvan_1991 or nml:Namu_1537 or asd:AS9A_3620 or myn:MyAD_24150 or mye:AB431_13245 or mgo:AFA91_11430 or myv:G155_26330 or amd:AMED_4941 or osg:BST96_13810 or mvz:myaer102_46110 or bsd:BLASA_4409 or hsw:Hsw_3053 or mgro:FZ046_24000 or rrz:CS378_14535 or sma:SAVERM_2370 or myn:MyAD_09905 or oxy:HCG48_23065 or msa:Mycsm_05052 or tbi:Tbis_2524 or mgro:FZ046_08015 or nhl:Nhal_3411 or ndk:I601_0570 or ndk:I601_3219

2. 3-oxoacyl-[acyl-carrier-protein] synthase, EC 2.3.1.179, 2.3.1.180, 2.3.1.41
   Myristoyl-ACP + Malonyl-acyl-carrierprotein- ⇌ CO2 + 3-oxohexadecanoyl-acp + ACP  (cytosol)
   Genes: msm:MSMEG_1204 or src:M271_39565 or asd:AS9A_3620 or mgro:FZ046_24000 or mtj:J112_20430 or fjo:Fjoh_4313

3. 3-oxo-hexanoyl-[acyl-carrier protein] synthase, EC 2.3.1.179, 2.3.1.180, 2.3.1.41
   Butyryl-ACP + Malonyl-acyl-carrierprotein- ⇌ ACP + CO2 + 3-Oxohexanoyl-[acp]  (cytosol)
   Genes: msm:MSMEG_1204 or src:M271_39565 or asd:AS9A_3620 or mgro:FZ046_24000 or mtj:J112_20430 or fjo:Fjoh_4313

4. 3-Hydroxyhexanoyl-[Acyl-Carrier Protein] Reductase, EC 1.1.1.100, 2.3.1.85, 2.3.1.86
   D-3-Hydroxyhexanoyl-[acp] + NADP ⇌ 3-Oxohexanoyl-[acp] + NADPH  (cytosol)
   Genes: mgro:FZ046_08265 or afw:Anae109_1889 or sacg:FDZ84_06455 or riv:Riv7116_5337 or mkn:MKAN_15770 or dwd:DSCW_59070 or mpo:Mpop_3612 or msa:Mycsm_06301 or hym:N008_14045 or panc:E2636_08915 or halq:Hrr1229_002680 or spsy:AZE41_00675 or mgro:FZ046_26285 or brw:GOP56_10450 or asr:WL1483_2769 or strc:AA958_33415 or rer:RER_51740 or myv:G155_10750 or msa:Mycsm_04531 or mva:Mvan_1991 or nml:Namu_1537 or asd:AS9A_3620 or myn:MyAD_24150 or mye:AB431_13245 or mgo:AFA91_11430 or myv:G155_26330 or amd:AMED_4941 or osg:BST96_13810 or mvz:myaer102_46110 or bsd:BLASA_4409 or hsw:Hsw_3053 or mgro:FZ046_24000 or rrz:CS378_14535 or sma:SAVERM_2370 or myn:MyAD_09905 or oxy:HCG48_23065 or msa:Mycsm_05052 or tbi:Tbis_2524 or mgro:FZ046_08015 or nhl:Nhal_3411 or ndk:I601_0570 or ndk:I601_3219

5. 3-oxo-decanoyl-[acyl-carrier protein] synthase, EC 2.3.1.179, 2.3.1.180, 2.3.1.41
   Octanoyl-ACP + Malonyl-acyl-carrierprotein- ⇌ CO2 + 3-oxodecanoyl-acp + ACP  (cytosol)
   Genes: msm:MSMEG_1204 or src:M271_39565 or asd:AS9A_3620 or mgro:FZ046_24000 or mtj:J112_20430 or fjo:Fjoh_4313

6. (3R)-3-Hydroxydecanoyl-[acyl-carrier-protein]:NADP+ oxidoreductase, EC 1.1.1.100, 2.3.1.85, 2.3.1.86
   (R)-3-Hydroxydecanoyl-[acyl-carrier protein] + NADP ⇌ 3-oxodecanoyl-acp + NADPH + H+  (cytosol)
   Genes: mgro:FZ046_08265 or afw:Anae109_1889 or sacg:FDZ84_06455 or riv:Riv7116_5337 or mkn:MKAN_15770 or dwd:DSCW_59070 or mpo:Mpop_3612 or msa:Mycsm_06301 or hym:N008_14045 or panc:E2636_08915 or halq:Hrr1229_002680 or spsy:AZE41_00675 or mgro:FZ046_26285 or brw:GOP56_10450 or asr:WL1483_2769 or strc:AA958_33415 or rer:RER_51740 or myv:G155_10750 or msa:Mycsm_04531 or mva:Mvan_1991 or nml:Namu_1537 or asd:AS9A_3620 or myn:MyAD_24150 or mye:AB431_13245 or mgo:AFA91_11430 or myv:G155_26330 or amd:AMED_4941 or osg:BST96_13810 or mvz:myaer102_46110 or bsd:BLASA_4409 or hsw:Hsw_3053 or mgro:FZ046_24000 or rrz:CS378_14535 or sma:SAVERM_2370 or myn:MyAD_09905 or oxy:HCG48_23065 or msa:Mycsm_05052 or tbi:Tbis_2524 or mgro:FZ046_08015 or nhl:Nhal_3411 or ndk:I601_0570 or ndk:I601_3219

7. Beta-Ketoacyl-Acp Synthetase, EC 2.3.1.179, 2.3.1.180, 2.3.1.41
   Dodecanoyl-ACP + Malonyl-acyl-carrierprotein- ⇌ CO2 + 3-oxotetradecanoyl-acp + ACP  (cytosol)
   Genes: msm:MSMEG_1204 or src:M271_39565 or asd:AS9A_3620 or mgro:FZ046_24000 or mtj:J112_20430 or fjo:Fjoh_4313

8. 3-Oxo-Meristoyl-[Acyl-Carrier Protein] Reductase, EC 1.1.1.100, 2.3.1.85, 2.3.1.86
   HMA + NADP ⇌ 3-oxotetradecanoyl-acp + NADPH  (cytosol)
   Genes: mgro:FZ046_08265 or afw:Anae109_1889 or sacg:FDZ84_06455 or riv:Riv7116_5337 or mkn:MKAN_15770 or dwd:DSCW_59070 or mpo:Mpop_3612 or msa:Mycsm_06301 or hym:N008_14045 or panc:E2636_08915 or halq:Hrr1229_002680 or spsy:AZE41_00675 or mgro:FZ046_26285 or brw:GOP56_10450 or asr:WL1483_2769 or strc:AA958_33415 or rer:RER_51740 or myv:G155_10750 or msa:Mycsm_04531 or mva:Mvan_1991 or nml:Namu_1537 or asd:AS9A_3620 or myn:MyAD_24150 or mye:AB431_13245 or mgo:AFA91_11430 or myv:G155_26330 or amd:AMED_4941 or osg:BST96_13810 or mvz:myaer102_46110 or bsd:BLASA_4409 or hsw:Hsw_3053 or mgro:FZ046_24000 or rrz:CS378_14535 or sma:SAVERM_2370 or myn:MyAD_09905 or oxy:HCG48_23065 or msa:Mycsm_05052 or tbi:Tbis_2524 or mgro:FZ046_08015 or nhl:Nhal_3411 or ndk:I601_0570 or ndk:I601_3219

9. 3-oxo-octanoyl-[acyl-carrier protein] synthase, EC 2.3.1.179, 2.3.1.180, 2.3.1.41
   Hexanoyl-ACP + H+ + Malonyl-acyl-carrierprotein- ⇌ CO2 + 3-oxooctanoyl-acp + ACP  (cytosol)
   Genes: msm:MSMEG_1204 or src:M271_39565 or asd:AS9A_3620 or mgro:FZ046_24000 or mtj:J112_20430 or fjo:Fjoh_4313

10. (3R)-3-Hydroxyoctanoyl-[acyl-carrier-protein]:NADP+ oxidoreductase, EC 1.1.1.100, 2.3.1.85, 2.3.1.86
   (R)-3-Hydroxyoctanoyl-[acyl-carrier protein] + NADP ⇌ 3-oxooctanoyl-acp + NADPH + H+  (cytosol)
   Genes: mgro:FZ046_08265 or afw:Anae109_1889 or sacg:FDZ84_06455 or riv:Riv7116_5337 or mkn:MKAN_15770 or dwd:DSCW_59070 or mpo:Mpop_3612 or msa:Mycsm_06301 or hym:N008_14045 or panc:E2636_08915 or halq:Hrr1229_002680 or spsy:AZE41_00675 or mgro:FZ046_26285 or brw:GOP56_10450 or asr:WL1483_2769 or strc:AA958_33415 or rer:RER_51740 or myv:G155_10750 or msa:Mycsm_04531 or mva:Mvan_1991 or nml:Namu_1537 or asd:AS9A_3620 or myn:MyAD_24150 or mye:AB431_13245 or mgo:AFA91_11430 or myv:G155_26330 or amd:AMED_4941 or osg:BST96_13810 or mvz:myaer102_46110 or bsd:BLASA_4409 or hsw:Hsw_3053 or mgro:FZ046_24000 or rrz:CS378_14535 or sma:SAVERM_2370 or myn:MyAD_09905 or oxy:HCG48_23065 or msa:Mycsm_05052 or tbi:Tbis_2524 or mgro:FZ046_08015 or nhl:Nhal_3411 or ndk:I601_0570 or ndk:I601_3219

11. Acetoacetyl-[Acyl-Carrier Protein] Synthase, EC 2.3.1.179, 2.3.1.180, 2.3.1.41
   Acetyl-ACP + Malonyl-acyl-carrierprotein- ⇌ CO2 + Acetoacetyl-ACP + ACP  (cytosol)
   Genes: msm:MSMEG_1204 or src:M271_39565 or asd:AS9A_3620 or mgro:FZ046_24000 or mtj:J112_20430 or fjo:Fjoh_4313

12. (3R)-3-Hydroxybutanoyl-[acyl-carrier protein]:NADP+ oxidoreductase, EC 1.1.1.100, 2.3.1.85, 2.3.1.86
   (R)-3-Hydroxybutanoyl-[acyl-carrier protein] + NADP ⇌ Acetoacetyl-ACP + NADPH  (cytosol)
   Genes: mgro:FZ046_08265 or afw:Anae109_1889 or sacg:FDZ84_06455 or riv:Riv7116_5337 or mkn:MKAN_15770 or dwd:DSCW_59070 or mpo:Mpop_3612 or msa:Mycsm_06301 or hym:N008_14045 or panc:E2636_08915 or halq:Hrr1229_002680 or spsy:AZE41_00675 or mgro:FZ046_26285 or brw:GOP56_10450 or asr:WL1483_2769 or strc:AA958_33415 or rer:RER_51740 or myv:G155_10750 or msa:Mycsm_04531 or mva:Mvan_1991 or nml:Namu_1537 or asd:AS9A_3620 or myn:MyAD_24150 or mye:AB431_13245 or mgo:AFA91_11430 or myv:G155_26330 or amd:AMED_4941 or osg:BST96_13810 or mvz:myaer102_46110 or bsd:BLASA_4409 or hsw:Hsw_3053 or mgro:FZ046_24000 or rrz:CS378_14535 or sma:SAVERM_2370 or myn:MyAD_09905 or oxy:HCG48_23065 or msa:Mycsm_05052 or tbi:Tbis_2524 or mgro:FZ046_08015 or nhl:Nhal_3411 or ndk:I601_0570 or ndk:I601_3219

13. 3-oxo-dodecanoyl-[acyl-carrier protein] synthase, EC 2.3.1.179, 2.3.1.180, 2.3.1.41
   Decanoyl-ACP + Malonyl-acyl-carrierprotein- ⇌ CO2 + 3-oxododecanoyl-acp + ACP  (cytosol)
   Genes: msm:MSMEG_1204 or src:M271_39565 or asd:AS9A_3620 or mgro:FZ046_24000 or mtj:J112_20430 or fjo:Fjoh_4313

14. 3-Oxo-Dodecanoyl-[Acyl-Carrier Protein] Reductase, EC 1.1.1.100, 2.3.1.85, 2.3.1.86
   D-3-Hydroxydodecanoyl-[acp] + NADP ⇌ 3-oxododecanoyl-acp + NADPH  (cytosol)
   Genes: mgro:FZ046_08265 or afw:Anae109_1889 or sacg:FDZ84_06455 or riv:Riv7116_5337 or mkn:MKAN_15770 or dwd:DSCW_59070 or mpo:Mpop_3612 or msa:Mycsm_06301 or hym:N008_14045 or panc:E2636_08915 or halq:Hrr1229_002680 or spsy:AZE41_00675 or mgro:FZ046_26285 or brw:GOP56_10450 or asr:WL1483_2769 or strc:AA958_33415 or rer:RER_51740 or myv:G155_10750 or msa:Mycsm_04531 or mva:Mvan_1991 or nml:Namu_1537 or asd:AS9A_3620 or myn:MyAD_24150 or mye:AB431_13245 or mgo:AFA91_11430 or myv:G155_26330 or amd:AMED_4941 or osg:BST96_13810 or mvz:myaer102_46110 or bsd:BLASA_4409 or hsw:Hsw_3053 or mgro:FZ046_24000 or rrz:CS378_14535 or sma:SAVERM_2370 or myn:MyAD_09905 or oxy:HCG48_23065 or msa:Mycsm_05052 or tbi:Tbis_2524 or mgro:FZ046_08015 or nhl:Nhal_3411 or ndk:I601_0570 or ndk:I601_3219

15. 3-Oxoacyl-[Acyl-Carrier-Protein] Synthase Homolog, EC 2.3.1.-, 2.3.1.179, 2.3.1.41
   hexadecanoyl-acp + H+ + Malonyl-acyl-carrierprotein- ⇌ 3-Oxostearoyl-[acp] + CO2 + ACP  (cytosol)
   Genes: msm:MSMEG_1204 or src:M271_39565 or asd:AS9A_3620 or mgro:FZ046_24000 or mtj:J112_20430 or fjo:Fjoh_4313

16. Fatty-Acyl-Acp Hydrolase (N-C8:0), EC 3.1.2.-, 3.1.2.14
   H2O + Octanoyl-ACP ⇌ octanoate + H+ + ACP  (cytosol)
   Genes: fjo:Fjoh_3454 or apre:CNX65_17035

17. Fatty-Acyl-Acp Hydrolase (N-C10:0), EC 3.1.2.-, 3.1.2.14
   H2O + Decanoyl-ACP ⇌ Decanoate + H+ + ACP  (cytosol)
   Genes: fjo:Fjoh_3454 or apre:CNX65_17035

18. 3.1.2.21-RXN, EC 3.1.2.14
   H2O + Dodecanoyl-ACP ⇌ ddca + H+ + ACP  (cytosol)
   Genes: fjo:Fjoh_3454 or apre:CNX65_17035

19. FabD, EC 2.3.1.39, 2.3.1.85, 2.3.1.86
   H+ + Malonyl-CoA + ACP ⇌ CoA + Malonyl-acyl-carrierprotein-  (cytosol)
   Genes: asd:AS9A_3620 or mmae:MMARE11_09350 or myv:G155_18565 or mgro:FZ046_24000

20. 3-oxoacyl-[acyl-carrier-protein] synthase III, beta-ketoacyl-ACP synthase III / 3-ketoacyl-acyl carrier protein synthase III (KAS III), EC 2.3.1.179, 2.3.1.180, 2.3.1.38
   Acetyl-CoA + ACP ⇌ CoA + Acetyl-ACP  (cytosol)
   Genes: asd:AS9A_3620 or mgro:FZ046_24000

21. Acyl-Coenzyme A Ligase, EC 6.2.1.3
   Palmitate + ATP + CoA → Palmitoyl-CoA + PPi + AMP + H+  (cytosol)
   Genes: cgl:NCgl0279 or azm:DM194_20050 or cuh:BJN34_17950 or aoi:AORI_6599 or fre:Franean1_2941 or mfj:MFLOJ_21400 or dku:Desku_2930 or nsl:BOX37_15440 or mkn:MKAN_27700 or mdx:BTO20_02300 or mthn:4412656_00207 or bpyr:ABD05_30460 or mdx:BTO20_34115 or mgi:Mflv_0027 or mpa:MAP_3601 or kal:KALB_7823 or bfz:BAU07_12970 or mmae:MMARE11_22920 or kal:KALB_7698 or eyy:EGYY_03190 or pdr:H681_12310 or sva:SVA_0814 or mshg:MSG_00411 or cwo:Cwoe_1423 or mhas:MHAS_00811 or dov:DSCO28_25990 or mva:Mvan_0943 or mphl:MPHLCCUG_03821 or mdx:BTO20_35100 or mgro:FZ046_22205 or rpa:RPA0464 or asoc:CB4_02826 or pfl:PFL_3528 or gru:GCWB2_02040 or actw:F7P10_04615 or rha:RHA1_ro10229 or sve:SVEN_0876 or pset:THL1_3625 or rrs:RoseRS_2094 or sls:SLINC_0042 or brk:CWS35_13805 or halm:FCF25_08255 or mnv:MNVI_19610 or bli:BL01325 or bma:BMA1134

22. ACCOACr, EC 6.4.1.2
   ATP + Acetyl-CoA + H2CO3 → ADP + Phosphate + H+ + Malonyl-CoA  (cytosol)
   Genes: mphl:MPHLCCUG_03394 or mgro:FZ046_23915 or rbm:TEF_07015 or mva:Mvan_1664 or mcht:MCHIJ_49770 or meso:BSQ44_05430

23. C-acyltransferase(decarboxylating, oxoacyl- and enoyl-reducing), EC 1.3.1.9, 2.3.1.86
   NAD + Myristoyl-ACP ⇌ (2E)-Tetradecenoyl-[acp] + NADH + 2 H+  (cytosol)
   Genes: caba:SBC2_30110 or asd:AS9A_3620 or mgro:FZ046_24000

24. C-acyltransferase(decarboxylating, oxoacyl- and enoyl-reducing and, EC 1.3.1.10, 2.3.1.85
   NADP + Myristoyl-ACP ⇌ NADPH + 2 H+ + (2E)-Tetradecenoyl-[acp]  (cytosol)
   Genes: caba:SBC2_30110

25. Fatty-Acid Synthase, EC 2.3.1.85, 2.3.1.86, 4.2.1.59
   HMA ⇌ H2O + (2E)-Tetradecenoyl-[acp]  (cytosol)
   Genes: asd:AS9A_3620 or mgro:FZ046_24000

26. Fatty-Acid Synthase, EC 2.3.1.85, 2.3.1.86, 4.2.1.58
   (R)-3-Hydroxyoctanoyl-[acyl-carrier protein] ⇌ H2O + (2E)-Octenoyl-[acp]  (cytosol)
   Genes: asd:AS9A_3620 or mgro:FZ046_24000

27. Enoyl-[Acyl-Carrier-Protein] Reductase (Nadph) (N-C8:0), EC 1.3.1.10, 1.3.1.39, 2.3.1.85
   (2E)-Octenoyl-[acp] + NADPH + H+ ⇌ NADP + Octanoyl-ACP  (cytosol)
   Genes: caba:SBC2_30110

28. Trans Oct-2-Enoyl-[Acp] Reductase, EC 1.3.1.9, 2.3.1.86
   NAD + Octanoyl-ACP ⇌ NADH + H+ + (2E)-Octenoyl-[acp]  (cytosol)
   Genes: caba:SBC2_30110 or asd:AS9A_3620 or mgro:FZ046_24000

29. Fatty-Acid Synthase, EC 2.3.1.85, 2.3.1.86, 4.2.1.58
   D-3-Hydroxyhexanoyl-[acp] ⇌ H2O + (2E)-Hexenoyl-[acp]  (cytosol)
   Genes: asd:AS9A_3620 or mgro:FZ046_24000

30. Enoyl-[Acyl-Carrier-Protein] Reductase (Nadph) (N-C6:0), EC 1.3.1.10, 1.3.1.39, 2.3.1.85
   (2E)-Hexenoyl-[acp] + NADPH + H+ ⇌ NADP + Hexanoyl-ACP  (cytosol)
   Genes: caba:SBC2_30110

31. Trans Hex-2-Enoyl-[Acp]-Reductase, EC 1.3.1.9, 2.3.1.86
   NAD + Hexanoyl-ACP ⇌ NADH + H+ + (2E)-Hexenoyl-[acp]  (cytosol)
   Genes: caba:SBC2_30110 or asd:AS9A_3620 or mgro:FZ046_24000

32. Fatty-Acid Synthase, EC 2.3.1.85, 2.3.1.86, 4.2.1.61
   2 H+ + R-3-hydroxypalmitoyl-acyl-carrierprotein- ⇌ H2O + (2E)-Hexadecenoyl-[acp]  (cytosol)
   Genes: asd:AS9A_3620 or mgro:FZ046_24000

33. Hexadecanoyl-[Acyl-Carrier Protein:Malonyl-Coa, EC 1.3.1.10, 2.3.1.85
   (2E)-Hexadecenoyl-[acp] + NADPH + H+ ⇌ NADP + hexadecanoyl-acp  (cytosol)
   Genes: caba:SBC2_30110

34. 2enoyl-acp reductase (c16:0), EC 1.3.1.9, 2.3.1.86
   NAD + hexadecanoyl-acp ⇌ NADH + H+ + (2E)-Hexadecenoyl-[acp]  (cytosol)
   Genes: caba:SBC2_30110 or asd:AS9A_3620 or mgro:FZ046_24000

35. Fatty-Acid Synthase, EC 2.3.1.85, 2.3.1.86, 4.2.1.58
   (R)-3-Hydroxydecanoyl-[acyl-carrier protein] ⇌ H2O + H+ + (2E)-Decenoyl-[acp]  (cytosol)
   Genes: asd:AS9A_3620 or mgro:FZ046_24000

36. 2enoyl-acp reductase (c10:0), EC 1.3.1.9, 2.3.1.86
   NAD + Decanoyl-ACP ⇌ (2E)-Decenoyl-[acp] + NADH + 2 H+  (cytosol)
   Genes: caba:SBC2_30110 or asd:AS9A_3620 or mgro:FZ046_24000

37. Enoyl-[Acyl-Carrier-Protein] Reductase (Nadph) (N-C10:0), EC 1.3.1.10, 2.3.1.85
   NADPH + 2 H+ + (2E)-Decenoyl-[acp] ⇌ NADP + Decanoyl-ACP  (cytosol)
   Genes: caba:SBC2_30110

38. Crotonoyl-[Acyl-Carrier-Protein] Hydratase, EC 4.2.1.58
   (R)-3-Hydroxybutanoyl-[acyl-carrier protein] ⇌ H2O + But-2-enoyl-[acyl-carrier protein]  (cytosol)
   Genes: asd:AS9A_3620 or mgro:FZ046_24000

39. 2enoyl-acp reductase (c4:0), EC 1.3.1.9, 2.3.1.86
   NAD + Butyryl-ACP ⇌ But-2-enoyl-[acyl-carrier protein] + NADH + 2 H+  (cytosol)
   Genes: caba:SBC2_30110 or asd:AS9A_3620 or mgro:FZ046_24000

40. Enoyl-[Acyl-Carrier-Protein] Reductase (Nadph) (N-C4:0), EC 1.3.1.10
   NADPH + 2 H+ + But-2-enoyl-[acyl-carrier protein] ⇌ NADP + Butyryl-ACP  (cytosol)
   Genes: caba:SBC2_30110

41. Fatty-Acid Synthase, EC 2.3.1.85, 2.3.1.86, 4.2.1.58
   D-3-Hydroxydodecanoyl-[acp] ⇌ H2O + (2E)-Dodecenoyl-[acp]  (cytosol)
   Genes: asd:AS9A_3620 or mgro:FZ046_24000

42. Trans Dodec-2-Enoyl-[Acp] Reductase, EC 1.3.1.9, 2.3.1.86
   NAD + Dodecanoyl-ACP ⇌ (2E)-Dodecenoyl-[acp] + NADH + 2 H+  (cytosol)
   Genes: caba:SBC2_30110 or asd:AS9A_3620 or mgro:FZ046_24000

43. Enoyl-[Acyl-Carrier-Protein] Reductase (Nadph) (N-C12:0), EC 1.3.1.10, 1.3.1.39, 2.3.1.85
   NADPH + 2 H+ + (2E)-Dodecenoyl-[acp] ⇌ NADP + Dodecanoyl-ACP  (cytosol)
   Genes: caba:SBC2_30110

Subsystem: Fatty acid biosynthesis